Gut microbiome atlas model msp_0727: Ascorbate and aldarate metabolism
Organism: unclassified Clostridiales 4 (metagenomic species pangenome msp_0727)
3 reactions.
The model file names no subsystems; reactions are grouped by the subsystem or pathway that their identifiers have in BiGG, VMH, KEGG or MetaCyc, so a group may be only a fragment of its pathway.

reaction | equation | compartment | EC | gene rule | PMID
rxn01990: 5-Dehydro-4-deoxy-D-glucarate tartronate-semialdehyde-lyase | 5-Dehydro-4-deoxy-D-glucarate <=> Pyruvate + Tartronate semialdehyde | cytosol | 4.1.2.20 | - | -
rxn02346 | Pyruvate + Tartronate semialdehyde <=> 2-Dehydro-3-deoxy-D-glucarate | cytosol | 4.1.2.20 | - | -
rxn07489 | H2O + L-Galactose 1-phosphate => Phosphate + H+ + L-Galactose | cytosol | 3.1.3.- | - | -